Protein ubiquitination in Tritrichomonas foetus

Class: Protein modification. Proteins placed by automatic annotation (unreviewed entries).

Other members. Genes: TRFO_38595 (A0A1J4J7Y3), TRFO_40351 (A0A1J4J7Z7), TRFO_38916 (A0A1J4J9L5), TRFO_02289 (A0A1J4JCZ0), TRFO_36398 (A0A1J4JE58), TRFO_36418 (A0A1J4JII8), UBA1 (TRFO_34217, A0A1J4JJM5), TRFO_07901 (A0A1J4JQ79), UBA1 (TRFO_01737, A0A1J4JQX0), UBA1 (TRFO_06972, A0A1J4JV73), TRFO_06705 (A0A1J4JWE2), TRFO_06571 (A0A1J4JX61), uba1 (TRFO_28178, A0A1J4JYR2), TRFO_28145 (A0A1J4JYU8), TRFO_28954 (A0A1J4K2B1), TRFO_25629 (A0A1J4K523), TRFO_27289 (A0A1J4K5V0), TRFO_25266 (A0A1J4K656), TRFO_05581 (A0A1J4K677), TRFO_26888 (A0A1J4K7L1), TRFO_25169 (A0A1J4KAJ2), TRFO_05146 (A0A1J4KCZ9), TRFO_21436 (A0A1J4KEK0), TRFO_21613 (A0A1J4KEP4), TRFO_20611 (A0A1J4KG16), TRFO_04266 (A0A1J4KGS7), TRFO_19195 (A0A1J4KJK3), TRFO_19771 (A0A1J4KNA2), TRFO_19029 (A0A1J4KNW7), TRFO_16826 (A0A1J4KPE2), TRFO_16279 (A0A1J4KQF1), TRFO_18114 (A0A1J4KRB2), TRFO_15814 (A0A1J4KRM4), TRFO_15568 (A0A1J4KRZ5), TRFO_16194 (A0A1J4KVU3), TRFO_15189 (A0A1J4KXI2), UBA1 (TRFO_42158, A0A1J4KYM3), TRFO_41807 (A0A1J4KZB4), TRFO_02895 (A0A1J4L0P6), TRFO_12429 (A0A1J4L1K5), TRFO_13733 (A0A1J4L1Q9)
